L-proline biosynthesis in Sutcliffiella cohnii

Class: Amino-acid biosynthesis. Proteins placed by automatic annotation (unreviewed entries).

Sub-pathway: L-glutamate 5-semialdehyde from L-glutamate
Step 1 of 2: glutamate 5-kinase (EC 2.7.2.11). Genes: proB (BC6307_18305, A0A223KUB9), proB (BC6307_22765, A0A223KWW2)
  L-glutamate + ATP = L-glutamyl 5-phosphate + ADP [RHEA:14877]
Step 2 of 2: glutamate-5-semialdehyde dehydrogenase (EC 1.2.1.41). Genes: proA (BC6307_18300, A0A223KUB0), proA (BC6307_22760, A0A223KWR0)
  L-glutamate 5-semialdehyde + phosphate + NADP(+) = L-glutamyl 5-phosphate + NADPH + H(+) [RHEA:19541]

Sub-pathway: L-glutamate 5-semialdehyde from L-ornithine
Step 1 of 1: ornithine aminotransferase (EC 2.6.1.13). Genes: rocD (BC6307_04300, A0A223KMK4)
  a 2-oxocarboxylate + L-ornithine = L-glutamate 5-semialdehyde + an L-alpha-amino acid [RHEA:13877]

Sub-pathway: L-proline from L-glutamate 5-semialdehyde
Step 1 of 1: pyrroline-5-carboxylate reductase (EC 1.5.1.2). Genes: proC (BC6307_14240, A0A223KSF1), proC (BC6307_18310, A0A223KU95)
  L-proline + NAD(+) = (S)-1-pyrroline-5-carboxylate + NADH + 2 H(+) [RHEA:14105]
  L-proline + NADP(+) = (S)-1-pyrroline-5-carboxylate + NADPH + 2 H(+) [RHEA:14109]
Step 1 of 1: pyrroline-5-carboxylate reductase (EC 1.5.1.2). Genes: proC (BC6307_03115, A0A223KLF5), proC (BC6307_15780, A0A223KTH2)
  L-proline + NADP(+) = (S)-1-pyrroline-5-carboxylate + NADPH + 2 H(+) [RHEA:14109]
  L-proline + NAD(+) = (S)-1-pyrroline-5-carboxylate + NADH + 2 H(+) [RHEA:14105]
